Pathway: Butanoate metabolism - Gluconobacter thailandicus
KEGG pathway gti00650
Organism: Gluconobacter thailandicus (Prokaryotes > Bacteria > Alphaproteobacteria > Gluconobacter)
Genes are placed on KEGG's reference pathway by orthology. The organism may not use every step.
Class: Metabolism > Carbohydrate metabolism

## Reactions
  Succinate semialdehyde => Succinate. Succinate semialdehyde + NAD+ + H2O <=> Succinate + NADH + H+ (R00713, EC 1.2.1.16). Catalysed by succinate-semialdehyde dehydrogenase / glutarate-semialdehyde dehydrogenase: FXF46_02420, FXF46_06090, FXF46_11735.
  Succinate semialdehyde => Succinate. Succinate semialdehyde + NADP+ + H2O <=> Succinate + NADPH + H+ (R00714, EC 1.2.1.16, 1.2.1.79). Catalysed by succinate-semialdehyde dehydrogenase / glutarate-semialdehyde dehydrogenase: FXF46_02420, FXF46_06090, FXF46_11735.
  (R)-Malate <=> Pyruvate. (R)-Malate + NAD+ <=> Pyruvate + CO2 + NADH + H+ (R00215, EC 1.1.1.83). Catalysed by tartrate dehydrogenase/decarboxylase / D-malate dehydrogenase: FXF46_02340.
  Pyruvate => (S)-2-Acetolactate. (S)-2-Acetolactate + CO2 <=> 2 Pyruvate (R00226, EC 2.2.1.6). Catalysed by acetolactate synthase I/II/III large subunit: ilvB (FXF46_05875); acetolactate synthase I/III small subunit: ilvN (FXF46_05880).
  (R)-Acetoin <=> (R,R)-Butane-2,3-diol. (R,R)-Butane-2,3-diol + NAD+ <=> (R)-Acetoin + NADH + H+ (R02946, EC 1.1.1.4). Catalysed by meso-butanediol dehydrogenase / (S,S)-butanediol dehydrogenase / diacetyl reductase: FXF46_10720.
  Diacetyl => (R)-Acetoin. (R)-Acetoin + NAD+ <=> Diacetyl + NADH + H+ (R02855, EC 1.1.1.303). Catalysed by meso-butanediol dehydrogenase / (S,S)-butanediol dehydrogenase / diacetyl reductase: FXF46_10720.
  Diacetyl => (S)-Acetoin. Diacetyl + NADH + H+ <=> (S)-Acetoin + NAD+ (R09078, EC 1.1.1.304). Catalysed by meso-butanediol dehydrogenase / (S,S)-butanediol dehydrogenase / diacetyl reductase: FXF46_10720; meso-butanediol dehydrogenase / (S,S)-butanediol dehydrogenase / diacetyl reductase: FXF46_04030.
  (S)-Acetoin <=> (S,S)-Butane-2,3-diol. (S,S)-Butane-2,3-diol + NAD+ <=> (S)-Acetoin + NADH + H+ (R03707, EC 1.1.1.76). Catalysed by meso-butanediol dehydrogenase / (S,S)-butanediol dehydrogenase / diacetyl reductase: FXF46_10720; meso-butanediol dehydrogenase / (S,S)-butanediol dehydrogenase / diacetyl reductase: FXF46_04030.
  meso-2,3-Butanediol <=> (R)-Acetoin. meso-2,3-Butanediol + NAD+ <=> (R)-Acetoin + NADH + H+ (R10505, EC 1.1.1.-). Catalysed by meso-butanediol dehydrogenase / (S,S)-butanediol dehydrogenase / diacetyl reductase: FXF46_10720; meso-butanediol dehydrogenase / (S,S)-butanediol dehydrogenase / diacetyl reductase: FXF46_04030.
